A KEGG organism pathway
Organism: Streptococcus lutetiensis (Prokaryotes > Bacteria > Bacilli > Streptococcus)
Genes are placed on KEGG's reference pathway by orthology. The organism may not use every step.

Genes:
KE3_0457: polar amino acid transport system substrate-binding protein [K02424]
KE3_1705: ABC transporter substrate-binding protein [K02424]
KE3_1272: RNA polymerase sigma factor RpoD [K03086]

This pathway is Flagellar assembly - Streptococcus lutetiensis.
KEGG pathway slu02040
Class: Cellular Processes > Cell motility
